Succinyl-CoA degradation in Penicillium subrubescens

Class: Ketone metabolism. Proteins placed by automatic annotation (unreviewed entries).

Sub-pathway: acetoacetyl-CoA from succinyl-CoA
Step 1 of 1: 3-oxoacid CoA-transferase (EC 2.8.3.5). Genes: PENSUB_12614 (A0A1Q5SX79), PENSUB_5623 (A0A1Q5U6Z4)
  a 3-oxo acid + succinyl-CoA = a 3-oxoacyl-CoA + succinate [RHEA:24564]
